Organism: Devosia riboflavina. Proteins placed by automatic annotation (unreviewed entries).

Sub-pathway: heme O from protoheme
Step 1 of 1: heme o synthase (EC 2.5.1.141). Genes: ctaB (JP75_24890, A0A087LU60)
  heme b + (2E,6E)-farnesyl diphosphate + H2O = Fe(II)-heme o + diphosphate [RHEA:28070]

Pathway: heme O biosynthesis (porphyrin-containing compound metabolism) in Devosia riboflavina.
